Riboflavin biosynthesis in Natrinema saccharevitans

Class: Cofactor biosynthesis. Proteins placed by automatic annotation (unreviewed entries).

Sub-pathway: 2-hydroxy-3-oxobutyl phosphate from D-ribulose 5-phosphate
Step 1 of 1: 3,4-dihydroxy-2-butanone-4-phosphate synthase (EC 4.1.99.12). Genes: A6E15_03970 (A0A1S8AUH2)
  D-ribulose 5-phosphate = (2S)-2-hydroxy-3-oxobutyl phosphate + formate + H(+) [RHEA:18457]

Sub-pathway: riboflavin from 2-hydroxy-3-oxobutyl phosphate and 5-amino-6-(D-ribitylamino)uracil
Step 1 of 2: 6,7-dimethyl-8-ribityllumazine synthase (EC 2.5.1.78). Genes: ribH (A6E15_12165, A0A1S8AYI8)
  (2S)-2-hydroxy-3-oxobutyl phosphate + 5-amino-6-(D-ribitylamino)uracil = 6,7-dimethyl-8-(1-D-ribityl)lumazine + phosphate + 2 H2O + H(+) [RHEA:26152]

Not placed at a step:
Member: 2,5-diamino-6-(ribosylamino)-4(3H)-pyrimidinone 5'-phosphate reductase (EC 1.1.1.302). Genes: A6E15_04935 (A0A1S8AUQ5)
  2,5-diamino-6-(1-D-ribitylamino)pyrimidin-4(3H)-one 5'-phosphate + NAD(+) = 2,5-diamino-6-(1-D-ribosylamino)pyrimidin-4(3H)-one 5'-phosphate + NADH + H(+) [RHEA:27274]
  2,5-diamino-6-(1-D-ribitylamino)pyrimidin-4(3H)-one 5'-phosphate + NADP(+) = 2,5-diamino-6-(1-D-ribosylamino)pyrimidin-4(3H)-one 5'-phosphate + NADPH + H(+) [RHEA:27278]
